EMBL GEMs Lacimicrobium alkaliphilum YelD216: Cell Envelope Biosynthesis
Organism: Lacimicrobium alkaliphilum YelD216
121 reactions and 43 genes.
The model file names no subsystems; reactions are grouped by the subsystem or pathway that their identifiers have in BiGG, VMH, KEGG or MetaCyc, so a group may be only a fragment of its pathway.

- Acetoacetyl-ACP + H+ + NADPH <=> (3R)-3-Hydroxyacyl-[acyl-carrier protein] + NADP+ in the cytosol. 3-oxoacyl-[acyl-carrier-protein] reductase (n-C4:0) (EC 1.1.1.100), encoded by WP_062479411.1 or WP_062479946.1 or WP_062480926.1 or WP_062482176.1 or WP_082633370.1.
- (3R)-3-Hydroxyacyl-[acyl-carrier protein] => But-2-enoyl-[acyl-carrier protein] + H2O in the cytosol. 3-hydroxyacyl-[acyl-carrier-protein] dehydratase (n-C4:0) (EC 4.2.1.58), encoded by WP_062477538.1 or WP_062479707.1.
- But-2-enoyl-[acyl-carrier protein] + H+ + NADPH => Butyryl-ACP (n-C4:0ACP) + NADP+ in the cytosol. Enoyl-[acyl-carrier-protein] reductase (NADPH) (n-C4:0) (EC 2.3.1.86), no gene assigned.
- Butyryl-ACP (n-C4:0ACP) + H+ + Malonyl-[acyl-carrier protein] => 3-Oxohexanoyl-[acyl-carrier protein] + Acyl carrier protein + CO2 in the cytosol. 3-oxoacyl-[acyl-carrier-protein] synthase (n-C6:0) (EC 2.3.1.86), encoded by WP_062477376.1 or WP_062479416.1 or WP_062481587.1.
- 3-Oxohexanoyl-[acyl-carrier protein] + H+ + NADPH <=> (R)-3-Hydroxyhexanoyl-[acyl-carrier protein] + NADP+ in the cytosol. 3-oxoacyl-[acyl-carrier-protein] reductase (n-C6:0) (EC 2.3.1.86), encoded by WP_062479411.1 or WP_062479946.1 or WP_062480926.1 or WP_062482176.1 or WP_082633370.1.
- (R)-3-Hydroxyhexanoyl-[acyl-carrier protein] => H2O + Trans-Hex-2-enoyl-[acyl-carrier protein] in the cytosol. 3-hydroxyacyl-[acyl-carrier-protein] dehydratase (n-C6:0) (EC 4.2.1.59), encoded by WP_062477538.1 or WP_062479707.1.
- H+ + NADPH + Trans-Hex-2-enoyl-[acyl-carrier protein] => Hexanoyl-ACP (n-C6:0ACP) + NADP+ in the cytosol. Enoyl-[acyl-carrier-protein] reductase (NADPH) (n-C6:0) (EC 2.3.1.86), no gene assigned.
- H+ + Hexanoyl-ACP (n-C6:0ACP) + Malonyl-[acyl-carrier protein] => 3-Oxooctanoyl-[acyl-carrier protein] + Acyl carrier protein + CO2 in the cytosol. 3-oxoacyl-[acyl-carrier-protein] synthase (n-C8:0) (EC 2.3.1.86), encoded by WP_062477376.1 or WP_062479416.1 or WP_062481587.1.
- 3-Oxooctanoyl-[acyl-carrier protein] + H+ + NADPH <=> (R)-3-Hydroxyoctanoyl-[acyl-carrier protein] + NADP+ in the cytosol. 3-oxoacyl-[acyl-carrier-protein] reductase (n-C8:0) (EC 2.3.1.86), encoded by WP_062479411.1 or WP_062479946.1 or WP_062480926.1 or WP_062482176.1 or WP_082633370.1.
- (R)-3-Hydroxyoctanoyl-[acyl-carrier protein] => H2O + Trans-Oct-2-enoyl-[acyl-carrier protein] in the cytosol. 3-hydroxyacyl-[acyl-carrier-protein] dehydratase (n-C8:0) (EC 4.2.1.59), encoded by WP_062477538.1 or WP_062479707.1.
- H+ + NADH + Trans-Oct-2-enoyl-[acyl-carrier protein] => NAD+ + Octanoyl-ACP (n-C8:0ACP) in the cytosol. Enoyl-[acyl-carrier-protein] reductase (NADH) (n-C8:0) (EC 2.3.1.-), no gene assigned.
- H+ + Malonyl-[acyl-carrier protein] + Octanoyl-ACP (n-C8:0ACP) => 3-Oxodecanoyl-[acyl-carrier protein] + Acyl carrier protein + CO2 in the cytosol. 3-oxoacyl-[acyl-carrier-protein] synthase (n-C10:0) (EC 2.3.1.86), encoded by WP_062477376.1 or WP_062479416.1 or WP_062481587.1.
- 3-Oxodecanoyl-[acyl-carrier protein] + H+ + NADPH <=> (R)-3-Hydroxydecanoyl-[acyl-carrier protein] + NADP+ in the cytosol. 3-oxoacyl-[acyl-carrier-protein] reductase (n-C10:0) (EC 2.3.1.86), encoded by WP_062479411.1 or WP_062479946.1 or WP_062480926.1 or WP_062482176.1 or WP_082633370.1.
- (R)-3-Hydroxydecanoyl-[acyl-carrier protein] => H2O + Trans-Dec-2-enoyl-[acyl-carrier protein] in the cytosol. 3-hydroxyacyl-[acyl-carrier-protein] dehydratase (n-C10:0) (EC 4.2.1.59), encoded by WP_062477538.1 or WP_062479707.1.
- Trans-Dec-2-enoyl-[acyl-carrier protein] <=> Cis-dec-3-enoyl-[acyl-carrier protein] (n-C10:1) in the cytosol. Trans-2-decenoyl-ACP isomerase, encoded by WP_062479707.1.
- Cis-dec-3-enoyl-[acyl-carrier protein] (n-C10:1) + H+ + Malonyl-[acyl-carrier protein] => 3-oxo-cis-dodec-5-enoyl-[acyl-carrier protein] + Acyl carrier protein + CO2 in the cytosol. 3-oxoacyl-[acyl-carrier-protein] synthase (n-C12:1) (EC 2.3.1.41), encoded by WP_062477376.1 or WP_062481587.1.
- 3-oxo-cis-dodec-5-enoyl-[acyl-carrier protein] + H+ + NADPH => (R)-3-hydroxy-cis-dodec-5-enoyl-[acyl-carrier protein] + NADP+ in the cytosol. 3-oxoacyl-[acyl-carrier-protein] reductase (n-C12:1) (EC 1.1.1.100), encoded by WP_062479411.1 or WP_062479946.1 or WP_062480926.1 or WP_062482176.1 or WP_082633370.1.
- (R)-3-hydroxy-cis-dodec-5-enoyl-[acyl-carrier protein] => H2O + Trans-3-cis-5-dodecenoyl-[acyl-carrier protein] in the cytosol. 3-hydroxyacyl-[acyl-carrier-protein] dehydratase (n-C12:1) (EC 4.2.1.61), encoded by WP_062477538.1 or WP_062479707.1.
- H+ + NADH + Trans-3-cis-5-dodecenoyl-[acyl-carrier protein] => Cis-dodec-5-enoyl-[acyl-carrier protein] (n-C12:1) + NAD+ in the cytosol. Enoyl-[acyl-carrier-protein] reductase (NADH) (n-C12:1) (EC 1.3.1.9), no gene assigned.
- Cis-dodec-5-enoyl-[acyl-carrier protein] (n-C12:1) + H+ + Malonyl-[acyl-carrier protein] => 3-oxo-cis-myristol-7-eoyl-[acyl-carrier protein] + Acyl carrier protein + CO2 in the cytosol. 3-oxoacyl-[acyl-carrier-protein] synthase (n-C14:1) (EC 2.3.1.41), encoded by WP_062477376.1 or WP_062481587.1.
- 3-oxo-cis-myristol-7-eoyl-[acyl-carrier protein] + H+ + NADPH => (R)-3-hydroxy-cis-myristol-7-eoyl-[acyl-carrier protein] + NADP+ in the cytosol. 3-oxoacyl-[acyl-carrier-protein] reductase (n-C14:1) (EC 1.1.1.100), encoded by WP_062479411.1 or WP_062479946.1 or WP_062480926.1 or WP_062482176.1 or WP_082633370.1.
- (R)-3-hydroxy-cis-myristol-7-eoyl-[acyl-carrier protein] => H2O + Trans-3-cis-7-myristoleoyl-[acyl-carrier protein] in the cytosol. 3-hydroxyacyl-[acyl-carrier-protein] dehydratase (n-C14:1) (EC 4.2.1.61), encoded by WP_062477538.1 or WP_062479707.1.
- H+ + NADH + Trans-3-cis-7-myristoleoyl-[acyl-carrier protein] => NAD+ + Cis-tetradec-7-enoyl-[acyl-carrier protein] (n-C14:1) in the cytosol. Enoyl-[acyl-carrier-protein] reductase (NADH) (n-C14:1) (EC 1.3.1.9), no gene assigned.
- H+ + Malonyl-[acyl-carrier protein] + Cis-tetradec-7-enoyl-[acyl-carrier protein] (n-C14:1) => 3-oxo-cis-palm-9-eoyl-[acyl-carrier protein] + Acyl carrier protein + CO2 in the cytosol. 3-oxoacyl-[acyl-carrier-protein] synthase (n-C16:1) (EC 2.3.1.41), encoded by WP_062477376.1 or WP_062481587.1.
- 3-oxo-cis-palm-9-eoyl-[acyl-carrier protein] + H+ + NADPH => (R)-3-hydroxy-cis-palm-9-eoyl-[acyl-carrier protein] + NADP+ in the cytosol. 3-oxoacyl-[acyl-carrier-protein] reductase (n-C16:1) (EC 1.1.1.100), encoded by WP_062479411.1 or WP_062479946.1 or WP_062480926.1 or WP_062482176.1 or WP_082633370.1.
- (R)-3-hydroxy-cis-palm-9-eoyl-[acyl-carrier protein] => H2O + Trans-3-cis-9-palmitoleoyl-[acyl-carrier protein] in the cytosol. 3-hydroxyacyl-[acyl-carrier-protein] dehydratase (n-C16:1) (EC 4.2.1.61), encoded by WP_062477538.1 or WP_062479707.1.
- H+ + NADPH + Trans-3-cis-9-palmitoleoyl-[acyl-carrier protein] => Cis-hexadec-9-enoyl-[acyl-carrier protein] (n-C16:1) + NADP+ in the cytosol. Enoyl-[acyl-carrier-protein] reductase (NADPH) (n-C16:1) (EC 1.3.1.10), no gene assigned.
- H+ + Cis-hexadec-9-enoyl-[acyl-carrier protein] (n-C16:1) + Malonyl-[acyl-carrier protein] => 3-oxo-cis-vacc-11-enoyl-[acyl-carrier protein] + Acyl carrier protein + CO2 in the cytosol. 3-oxoacyl-[acyl-carrier-protein] synthase (n-C18:1) (EC 2.3.1.179), encoded by WP_062477376.1 or WP_062479416.1 or WP_062481587.1.
- 3-oxo-cis-vacc-11-enoyl-[acyl-carrier protein] + H+ + NADPH => (R)-3-hydroxy-cis-vacc-11-enoyl-[acyl-carrier protein] + NADP+ in the cytosol. 3-oxoacyl-[acyl-carrier-protein] reductase (n-C18:1) (EC 1.1.1.100), encoded by WP_062479411.1 or WP_062479946.1 or WP_062480926.1 or WP_062482176.1 or WP_082633370.1.
- (R)-3-hydroxy-cis-vacc-11-enoyl-[acyl-carrier protein] => H2O + Trans-3-cis-11-vacceoyl-[acyl-carrier protein] in the cytosol. 3-hydroxyacyl-[acyl-carrier-protein] dehydratase (n-C18:1) (EC 4.2.1.61), encoded by WP_062477538.1 or WP_062479707.1.
- H+ + NADPH + Trans-3-cis-11-vacceoyl-[acyl-carrier protein] => NADP+ + Cis-octadec-11-enoyl-[acyl-carrier protein] (n-C18:1) in the cytosol. Enoyl-[acyl-carrier-protein] reductase (NADPH) (n-C18:1) (EC 1.3.1.10), no gene assigned.
- Acyl carrier protein + ATP + Tetradecenoate (n-C14:1) => AMP + Diphosphate + Cis-tetradec-7-enoyl-[acyl-carrier protein] (n-C14:1) in the cytosol. Acyl-[acyl-carrier-protein] synthetase  (n-C14:1) (EC 6.2.1.20), no gene assigned.
- H2O + Cis-tetradec-7-enoyl-[acyl-carrier protein] (n-C14:1) => Acyl carrier protein + H+ + Tetradecenoate (n-C14:1) in the cytosol. Fatty-acyl-ACP hydrolase (EC 3.1.2.14), encoded by WP_062477070.1.
- Acyl carrier protein + ATP + Hexadecanoate (n-C16:0) => AMP + Palmitoyl-ACP (n-C16:0ACP) + Diphosphate in the cytosol. Acyl-[acyl-carrier-protein] synthetase  (n-C16:0) (EC 6.2.1.20), no gene assigned.
- H+ + Malonyl-[acyl-carrier protein] + Palmitoyl-ACP (n-C16:0ACP) => 3-Oxooctadecanoyl-[acyl-carrier protein] + Acyl carrier protein + CO2 in the cytosol. 3-oxoacyl-[acyl-carrier-protein] synthase (n-C18:0) (EC 2.3.1.41), encoded by WP_062477376.1 or WP_062479416.1 or WP_062481587.1.
- 3-Oxooctadecanoyl-[acyl-carrier protein] + H+ + NADPH <=> (R)-3-Hydroxyoctadecanoyl-[acyl-carrier protein] + NADP+ in the cytosol. 3-oxoacyl-[acyl-carrier-protein] reductase (n-C18:0) (EC 1.1.1.100), encoded by WP_062479411.1 or WP_062479946.1 or WP_062480926.1 or WP_062482176.1 or WP_082633370.1.
- (R)-3-Hydroxyoctadecanoyl-[acyl-carrier protein] => H2O + Trans-octadec-2-enoyl-[acyl-carrier protein] in the cytosol. 3-hydroxyacyl-[acyl-carrier-protein] dehydratase (n-C18:0) (EC 4.2.1.61), encoded by WP_062477538.1 or WP_062479707.1.
- H+ + NADH + Trans-octadec-2-enoyl-[acyl-carrier protein] => NAD+ + Octadecanoyl-ACP (n-C18:0ACP) in the cytosol. Enoyl-[acyl-carrier-protein] reductase (NADH) (n-C18:0) (EC 1.3.1.9), no gene assigned.
- Acyl carrier protein + ATP + Dodecanoate (n-C12:0) => AMP + Dodecanoyl-ACP (n-C12:0ACP) + Diphosphate in the cytosol. Acyl-[acyl-carrier-protein] synthetase  (n-C12:0) (EC 6.2.1.), no gene assigned.
- Dodecanoyl-ACP (n-C12:0ACP) + H+ + Malonyl-[acyl-carrier protein] => 3-Oxotetradecanoyl-[acyl-carrier protein] + Acyl carrier protein + CO2 in the cytosol. 3-oxoacyl-[acyl-carrier-protein] synthase (n-C14:0) (EC 2.3.1.86), encoded by WP_062477376.1 or WP_062479416.1 or WP_062481587.1.
- 3-Oxotetradecanoyl-[acyl-carrier protein] + H+ + NADPH <=> (R)-3-Hydroxytetradecanoyl-[acyl-carrier protein] + NADP+ in the cytosol. 3-oxoacyl-[acyl-carrier-protein] reductase (n-C14:0) (EC 2.3.1.86), encoded by WP_062479411.1 or WP_062479946.1 or WP_062480926.1 or WP_062482176.1 or WP_082633370.1.
- (R)-3-Hydroxytetradecanoyl-[acyl-carrier protein] => H2O + Trans-Tetradec-2-enoyl-[acyl-carrier protein] in the cytosol. 3-hydroxyacyl-[acyl-carrier-protein] dehydratase (n-C14:0) (EC 4.2.1.59), encoded by WP_062477538.1 or WP_062479707.1.
- H+ + NADH + Trans-Tetradec-2-enoyl-[acyl-carrier protein] => Myristoyl-ACP (n-C14:0ACP) + NAD+ in the cytosol. Enoyl-[acyl-carrier-protein] reductase (NADH) (n-C14:0) (EC 2.3.1.-), no gene assigned.
- H+ + Malonyl-[acyl-carrier protein] + Myristoyl-ACP (n-C14:0ACP) => 3-Oxohexadecanoyl-[acyl-carrier protein] + Acyl carrier protein + CO2 in the cytosol. 3-oxoacyl-[acyl-carrier-protein] synthase (n-C16:0) (EC 2.3.1.86), encoded by WP_062477376.1 or WP_062479416.1 or WP_062481587.1.
- 3-Oxohexadecanoyl-[acyl-carrier protein] + H+ + NADPH <=> R-3-hydroxypalmitoyl-[acyl-carrier protein] + NADP+ in the cytosol. 3-oxoacyl-[acyl-carrier-protein] reductase (n-C16:0) (EC 2.3.1.86), encoded by WP_062479411.1 or WP_062479946.1 or WP_062480926.1 or WP_062482176.1 or WP_082633370.1.
- R-3-hydroxypalmitoyl-[acyl-carrier protein] => H2O + Trans-Hexadec-2-enoyl-[acyl-carrier protein] in the cytosol. 3-hydroxyacyl-[acyl-carrier-protein] dehydratase (n-C16:0) (EC 4.2.1.59), encoded by WP_062477538.1 or WP_062479707.1.
- H+ + NADH + Trans-Hexadec-2-enoyl-[acyl-carrier protein] => NAD+ + Palmitoyl-ACP (n-C16:0ACP) in the cytosol. Enoyl-[acyl-carrier-protein] reductase (NADH) (n-C16:0) (EC 1.3.1.9), no gene assigned.
- H2O + Palmitoyl-ACP (n-C16:0ACP) => Acyl carrier protein + H+ + Hexadecanoate (n-C16:0) in the cytosol. Fatty-acyl-ACP hydrolase (EC 3.1.2.14), encoded by WP_062477070.1.
- Acyl carrier protein + ATP + Decanoate (n-C10:0) => AMP + Decanoyl-ACP (n-C10:0ACP) + Diphosphate in the cytosol. Acyl-[acyl-carrier-protein] synthetase  (n-C10:0) (EC 6.2.1.20), no gene assigned.
- Decanoyl-ACP (n-C10:0ACP) + H+ + Malonyl-[acyl-carrier protein] => 3-Oxododecanoyl-[acyl-carrier protein] + Acyl carrier protein + CO2 in the cytosol. 3-oxoacyl-[acyl-carrier-protein] synthase (n-C12:0) (EC 2.3.1.86), encoded by WP_062477376.1 or WP_062479416.1 or WP_062481587.1.
- 3-Oxododecanoyl-[acyl-carrier protein] + H+ + NADPH <=> (R)-3-Hydroxydodecanoyl-[acyl-carrier protein] + NADP+ in the cytosol. 3-oxoacyl-[acyl-carrier-protein] reductase (n-C12:0) (EC 2.3.1.86), encoded by WP_062479411.1 or WP_062479946.1 or WP_062480926.1 or WP_062482176.1 or WP_082633370.1.
- (R)-3-Hydroxydodecanoyl-[acyl-carrier protein] => H2O + Trans-Dodec-2-enoyl-[acyl-carrier protein] in the cytosol. 3-hydroxyacyl-[acyl-carrier-protein] dehydratase (n-C12:0) (EC 4.2.1.59), encoded by WP_062477538.1 or WP_062479707.1.
- H+ + NADH + Trans-Dodec-2-enoyl-[acyl-carrier protein] => Dodecanoyl-ACP (n-C12:0ACP) + NAD+ in the cytosol. Enoyl-[acyl-carrier-protein] reductase (NADH) (n-C12:0) (EC 2.3.1.-), no gene assigned.
- Dodecanoyl-ACP (n-C12:0ACP) + H2O => Acyl carrier protein + Dodecanoate (n-C12:0) + H+ in the cytosol. Fatty-acyl-ACP hydrolase (EC 3.1.2.21), encoded by WP_062477070.1.
- Acyl carrier protein + ATP + Octanoate (n-C8:0) => AMP + Octanoyl-ACP (n-C8:0ACP) + Diphosphate in the cytosol. Acyl-[acyl-carrier-protein] synthetase  (n-C8:0) (EC 6.2.1.), no gene assigned.
- H2O + Octanoyl-ACP (n-C8:0ACP) => Acyl carrier protein + H+ + Octanoate (n-C8:0) in the cytosol. Fatty-acyl-ACP hydrolase (EC 3.1.2.21), encoded by WP_062477070.1.
- Decanoyl-ACP (n-C10:0ACP) + H2O => Acyl carrier protein + Decanoate (n-C10:0) + H+ in the cytosol. Fatty-acyl-ACP hydrolase (EC 3.1.2.21), encoded by WP_062477070.1.
- H2O + Myristoyl-ACP (n-C14:0ACP) => Acyl carrier protein + H+ + Tetradecanoate (n-C14:0) in the cytosol. Fatty-acyl-ACP hydrolase (EC 3.1.2.14), encoded by WP_062477070.1.
- H2O + Cis-hexadec-9-enoyl-[acyl-carrier protein] (n-C16:1) => Acyl carrier protein + H+ + Hexadecenoate (n-C16:1) in the cytosol. Fatty-acyl-ACP hydrolase (EC 3.1.2.14), encoded by WP_062477070.1.
- 2 D-Alanine + ATP <=> ADP + D-Alanyl-D-alanine + H+ + Phosphate in the cytosol. D-alanine-D-alanine ligase (reversible) (EC 6.3.2.4), encoded by WP_062482413.1.
- D-Alanyl-D-alanine + ATP + UDP-N-acetylmuramoyl-L-alanyl-D-gamma-glutamyl-meso-2,6-diaminopimelate => ADP + H+ + Phosphate + UDP-N-acetylmuramoyl-L-alanyl-D-glutamyl-meso-2,6-diaminopimeloyl-D-alanyl-D-alanine in the cytosol. UDP-N-acetylmuramoyl-L-alanyl-D-glutamyl-meso-2,6-diaminopimeloyl-D-alanyl-D-alanine synthetase (EC 6.3.2.10), encoded by WP_062477219.1 or WP_062482426.1.
- Undecaprenyl phosphate + UDP-N-acetylmuramoyl-L-alanyl-D-glutamyl-meso-2,6-diaminopimeloyl-D-alanyl-D-alanine => Undecaprenyl-diphospho-N-acetylmuramoyl-L-alanyl-D-glutamyl-meso-2,6-diaminopimeloyl-D-alanyl-D-alanine + UMP in the cytosol. Phospho-N-acetylmuramoyl-pentapeptide-transferase (meso-2,6-diaminopimelate) (EC 2.7.8.13), encoded by WP_062482423.1.
- UDP-N-acetyl-D-glucosamine + Undecaprenyl-diphospho-N-acetylmuramoyl-L-alanyl-D-glutamyl-meso-2,6-diaminopimeloyl-D-alanyl-D-alanine => H+ + Undecaprenyl-diphospho-N-acetylmuramoyl-(N-acetylglucosamine)-L-ala-D-glu-meso-2,6-diaminopimeloyl-D-ala-D-ala + UDP in the cytosol. UDP-N-acetylglucosamine-N-acetylmuramyl-(pentapeptide)pyrophosphoryl-undecaprenol N-acetylglucosamine transferase (EC 2.4.1.227), encoded by WP_062482418.1.
- Ethanolamine => Acetaldehyde + Ammonium in the cytosol. Ethanolamine ammonia-lyase (EC 4.3.1.7), no gene assigned.
- ATP [cytosol] + CoA [cytosol] + Decanoate (n-C10:0) [periplasm] + H+ [periplasm] => AMP [cytosol] + Decanoyl-CoA (n-C10:0CoA) [cytosol] + H+ [cytosol] + Diphosphate [cytosol]. Fatty-acid-CoA ligase (decanoate transport via vectoral Co-A coupling), encoded by WP_062478650.1 or WP_062483055.1 or WP_062483094.1.
- Decanoyl-CoA (n-C10:0CoA) + H2O => CoA + Decanoate (n-C10:0) + H+ in the cytosol. Fatty-acid-CoA thioesterase (decanoate) (EC 3.1.2.2), encoded by WP_062479648.1.
- ATP [cytosol] + CoA [cytosol] + Dodecanoate (n-C12:0) [periplasm] + H+ [periplasm] => AMP [cytosol] + Dodecanoyl-CoA (n-C12:0CoA) [cytosol] + H+ [cytosol] + Diphosphate [cytosol]. Fatty-acid-CoA ligase (dodecanoate transport via vectoral Co-A coupling), encoded by WP_062478650.1 or WP_062483055.1 or WP_062483094.1.
- Dodecanoyl-CoA (n-C12:0CoA) + H2O => CoA + Dodecanoate (n-C12:0) + H+ in the cytosol. Fatty-acid-CoA thioesterase (dodecanoate) (EC 3.1.2.2), encoded by WP_062479648.1.
- ATP [cytosol] + CoA [cytosol] + H+ [periplasm] + Tetradecanoate (n-C14:0) [periplasm] => AMP [cytosol] + H+ [cytosol] + Diphosphate [cytosol] + Tetradecanoyl-CoA (n-C14:0CoA) [cytosol]. Fatty-acid-CoA ligase (tetradecanoate transport via vectoral Co-A coupling), encoded by WP_062478650.1 or WP_062483055.1 or WP_062483094.1.
- H2O + Tetradecanoyl-CoA (n-C14:0CoA) => CoA + H+ + Tetradecanoate (n-C14:0) in the cytosol. Fatty-acid-CoA thioesterase (tetradecanoate) (EC 3.1.2.2), encoded by WP_062479648.1.
- ATP [cytosol] + CoA [cytosol] + H+ [periplasm] + Tetradecenoate (n-C14:1) [periplasm] => AMP [cytosol] + H+ [cytosol] + Diphosphate [cytosol] + Tetradecenoyl-CoA (n-C14:1CoA) [cytosol]. Fatty-acid-CoA ligase (tetradecenoate transport via vectoral Co-A coupling), encoded by WP_062478650.1 or WP_062483094.1.
- H2O + Tetradecenoyl-CoA (n-C14:1CoA) => CoA + H+ + Tetradecenoate (n-C14:1) in the cytosol. Fatty-acid-CoA thioesterase (tetradecenoate), encoded by WP_062479648.1.
- ATP [cytosol] + CoA [cytosol] + H+ [periplasm] + Hexadecanoate (n-C16:0) [periplasm] => AMP [cytosol] + H+ [cytosol] + Palmitoyl-CoA (n-C16:0CoA) [cytosol] + Diphosphate [cytosol]. Fatty-acid-CoA ligase (hexadecanoate transport via vectoral Co-A coupling), encoded by WP_062478650.1 or WP_062483055.1 or WP_062483094.1.
- H2O + Palmitoyl-CoA (n-C16:0CoA) => CoA + H+ + Hexadecanoate (n-C16:0) in the cytosol. Fatty-acid-CoA thioesterase (hexadecanoate) (EC 3.1.2.22), encoded by WP_062479648.1.
- ATP [cytosol] + CoA [cytosol] + H+ [periplasm] + Hexadecenoate (n-C16:1) [periplasm] => AMP [cytosol] + H+ [cytosol] + Hexadecenoyl-CoA (n-C16:1CoA) [cytosol] + Diphosphate [cytosol]. Fatty-acid-CoA ligase (hexadecenoate transport via vectoral Co-A coupling), encoded by WP_062478650.1 or WP_062483094.1.
- H2O + Hexadecenoyl-CoA (n-C16:1CoA) => CoA + H+ + Hexadecenoate (n-C16:1) in the cytosol. Fatty-acid-CoA thioesterase (hexadecenoate), encoded by WP_062479648.1.
- ATP [cytosol] + CoA [cytosol] + H+ [periplasm] + Octadecanoate (n-C18:0) [periplasm] => AMP [cytosol] + H+ [cytosol] + Diphosphate [cytosol] + Stearoyl-CoA (n-C18:0CoA) [cytosol]. Fatty-acid-CoA ligase (octadecanoate transport via vectoral Co-A coupling), encoded by WP_062478650.1 or WP_062483094.1.
- H2O + Stearoyl-CoA (n-C18:0CoA) => CoA + H+ + Octadecanoate (n-C18:0) in the cytosol. Fatty-acid-CoA thioesterase (octadecanoate) (EC 3.1.2.2), encoded by WP_062479648.1.
- ATP [cytosol] + CoA [cytosol] + H+ [periplasm] + Octadecenoate (n-C18:1) [periplasm] => AMP [cytosol] + H+ [cytosol] + Octadecenoyl-CoA (n-C18:1CoA) [cytosol] + Diphosphate [cytosol]. Fatty-acid-CoA ligase (octadecenoate transport via vectoral Co-A coupling), encoded by WP_062478650.1 or WP_062483094.1.
- H2O + Octadecenoyl-CoA (n-C18:1CoA) => CoA + H+ + Octadecenoate (n-C18:1) in the cytosol. Fatty-acid-CoA thioesterase (octadecenoate), encoded by WP_062479648.1.
- ATP [cytosol] + CoA [cytosol] + H+ [periplasm] + Hexanoate (n-C6:0) [periplasm] => AMP [cytosol] + H+ [cytosol] + Hexanoyl-CoA (n-C6:0CoA) [cytosol] + Diphosphate [cytosol]. Fatty-acid-CoA ligase (hexanoate transport via vectoral Co-A coupling), encoded by WP_062478650.1 or WP_062483055.1 or WP_062483094.1.
- H2O + Hexanoyl-CoA (n-C6:0CoA) => CoA + H+ + Hexanoate (n-C6:0) in the cytosol. Fatty-acid-CoA thioesterase (hexanoate), encoded by WP_062479648.1.
- ATP [cytosol] + CoA [cytosol] + H+ [periplasm] + Octanoate (n-C8:0) [periplasm] => AMP [cytosol] + H+ [cytosol] + Octanoyl-CoA (n-C8:0CoA) [cytosol] + Diphosphate [cytosol]. Fatty-acid-CoA ligase (octanoate transport via vectoral Co-A coupling), encoded by WP_062478650.1 or WP_062483055.1 or WP_062483094.1.
- H2O + Octanoyl-CoA (n-C8:0CoA) => CoA + H+ + Octanoate (n-C8:0) in the cytosol. Fatty-acid-CoA thioesterase (octanoate), encoded by WP_062479648.1.
- Acetyl-CoA + D-Glucosamine 1-phosphate => N-Acetyl-D-glucosamine 1-phosphate + CoA + H+ in the cytosol. Glucosamine-1-phosphate N-acetyltransferase (EC 2.3.1.157), encoded by WP_062474710.1.
- N-Acetyl-D-glucosamine 1-phosphate + H+ + UTP => Diphosphate + UDP-N-acetyl-D-glucosamine in the cytosol. UDP-N-acetylglucosamine diphosphorylase (EC 2.7.7.23), encoded by WP_062474710.1.
- Phosphoenolpyruvate + UDP-N-acetyl-D-glucosamine => Phosphate + UDP-N-acetyl-3-O-(1-carboxyvinyl)-D-glucosamine in the cytosol. UDP-N-acetylglucosamine 1-carboxyvinyltransferase (EC 2.5.1.7), encoded by WP_062483911.1.
- H+ + NADPH + UDP-N-acetyl-3-O-(1-carboxyvinyl)-D-glucosamine => NADP+ + UDP-N-acetylmuramate in the cytosol. UDP-N-acetylenolpyruvoylglucosamine reductase (EC 1.3.1.98), encoded by WP_062476012.1.
- L-Alanine + ATP + UDP-N-acetylmuramate => ADP + H+ + Phosphate + UDP-N-acetylmuramoyl-L-alanine in the cytosol. UDP-N-acetylmuramoyl-L-alanine synthetase (EC 6.3.2.8), encoded by WP_062482415.1.
- ATP + D-Glutamate + UDP-N-acetylmuramoyl-L-alanine => ADP + H+ + Phosphate + UDP-N-acetylmuramoyl-L-alanyl-D-glutamate in the cytosol. UDP-N-acetylmuramoyl-L-alanyl-D-glutamate synthetase (EC 6.3.2.9), encoded by WP_062482421.1.
- Meso-2,6-Diaminoheptanedioate + ATP + UDP-N-acetylmuramoyl-L-alanyl-D-glutamate => ADP + H+ + Phosphate + UDP-N-acetylmuramoyl-L-alanyl-D-gamma-glutamyl-meso-2,6-diaminopimelate in the cytosol. UDP-N-acetylmuramoyl-L-alanyl-D-glutamyl-meso-2,6-diaminopimelate synthetase (EC 6.3.2.13), encoded by WP_062482429.1.
- CTP + D-Glucose 1-phosphate + H+ <=> Diphosphate + CDP-glucose in the cytosol. Alpha-D-glucose cytidylyltransferase (EC 2.7.7.33), no gene assigned.
- CDP-glucose => H2O + CDP-4-dehydro-6-deoxy-D-glucose in the cytosol. CDP glucose 4 6 dehydratase (EC 4.2.1.45), no gene assigned.
- H+ + NADH + CDP-4-dehydro-6-deoxy-D-glucose => H2O + NAD+ + CDP-4-dehydro-3-6-dideoxy-D-glucose in the cytosol. CDP 4 dehydro 6 deoxyglucose reductase, no gene assigned.
- H+ + NADH + CDP-4-dehydro-3-6-dideoxy-D-glucose => NAD+ + CDP-abequose in the cytosol. CDP abequose synthase, no gene assigned.
- CDP-abequose + Undecaprenyl diphosphate galactose-rhamnose-mannose => CDP + H+ + Undecaprenyl diphosphate galactose-rhamnose-mannose-abequose in the cytosol. Abequosyl transferase, no gene assigned.
- Acetyl-CoA + Undecaprenyl diphosphate galactose-rhamnose-mannose-abequose => CoA + Undecaprenyl diphosphate galactose-rhamnose-mannose-abequose-acetyl in the cytosol. O-antigen Acetyl-Transferase, no gene assigned.
- DTTP + D-Glucose 1-phosphate + H+ => DTDPglucose + Diphosphate in the cytosol. Glucose-1-phosphate thymidylyltransferase (EC 2.7.7.24), encoded by WP_062480897.1 or WP_062484254.1.
- DTDPglucose => DTDP-4-dehydro-6-deoxy-D-glucose + H2O in the cytosol. DTDPglucose 4,6-dehydratase (EC 4.2.1.46), encoded by WP_062480944.1 or WP_062481336.1.
- DTDP-4-dehydro-6-deoxy-D-glucose => DTDP-4-dehydro-6-deoxy-L-mannose in the cytosol. DTDP-4-dehydrorhamnose 3,5-epimerase (EC 5.1.3.13), encoded by WP_062481338.1.
- DTDP-4-dehydro-6-deoxy-L-mannose + H+ + NADPH => DTDP-L-rhamnose + NADP+ in the cytosol. DTDP-4-dehydrorhamnose reductase (EC 1.1.1.133), no gene assigned.
- DTDP-L-rhamnose + Undecaprenyl diphosphate galactose => DTDP + H+ + Undecaprenyl diphosphate galactose-rhamnose in the cytosol. Rhamnosyl transferase, no gene assigned.
- GDP-D-mannose + Undecaprenyl diphosphate galactose-rhamnose => GDP + H+ + Undecaprenyl diphosphate galactose-rhamnose-mannose in the cytosol. Mannosyl transferase, no gene assigned.
- D-Glucose 1-phosphate + H+ + UTP => Diphosphate + UDPglucose in the cytosol. UTP-glucose-1-phosphate uridylyltransferase (irreversible) (EC 2.7.7.9), encoded by WP_062481080.1.
- H2O + 2 NAD+ + UDPglucose => 3 H+ + 2 NADH + UDP-D-glucuronate in the cytosol. UDPglucose 6-dehydrogenase (EC 1.1.1.22), encoded by WP_062481082.1.
- D-Fructose 6-phosphate + L-Glutamine => D-Glucosamine 6-phosphate + L-Glutamate in the cytosol. Glutamine-fructose-6-phosphate transaminase (EC 2.6.1.16), encoded by WP_062474704.1 or WP_062479782.1.
- D-Glucosamine 1-phosphate <=> D-Glucosamine 6-phosphate in the cytosol. Phosphoglucosamine mutase (EC 5.4.2.10), encoded by WP_062478049.1 or WP_062480049.1.
- GDP + H+ + D-Mannose 1-phosphate => GDP-D-mannose + Phosphate in the cytosol. Mannose-1-phosphate guanylyltransferase (GDP) (EC 2.7.7.22), encoded by WP_062477440.1.
- H2O + Two disacharide linked murein units, pentapeptide crosslinked tetrapeptide (A2pm->D-ala) (middle of chain) => D-Alanine + Two disacharide linked murein units, tetrapeptide corsslinked tetrapeptide (A2pm->D-ala) (middle of chain) in the extracellular space. Murein D,D-carboxypeptidase (murein5px4p) (periplasm) (EC 3.4.16.4), encoded by WP_082633304.1.
- H2O + Three disacharide linked murein units (pentapeptide crosslinked tetrapeptide (A2pm->D-ala) tetrapeptide corsslinked tetrapeptide (A2pm->D-ala)) (middle of chain) => D-Alanine + Three disacharide linked murein units (tetrapeptide crosslinked tetrapeptide (A2pm->D-ala) & tetrapeptide corsslinked tetrapeptide (A2pm->D-ala)) (middle of chain) in the extracellular space. Murein D,D-carboxypeptidase (murein5px4px4p) (periplasm) (EC 3.4.16.4), encoded by WP_082633304.1.
- H2O + Two linked disacharide pentapeptide murein units (uncrosslinked, middle of chain) => D-Alanine + Two linked disacharide pentapeptide and tetrapeptide murein units (uncrosslinked, middle of chain) in the extracellular space. Murein D,D-carboxypeptidase (murein5p5p) (periplasm) (EC 3.4.16.4), encoded by WP_082633304.1.
- H2O + Two linked disacharide pentapeptide and tetrapeptide murein units (uncrosslinked, middle of chain) => D-Alanine + Two linked disacharide tetrapeptide murein units (uncrosslinked, middle of chain) in the extracellular space. Murein D,D-carboxypeptidase (murein5p4p) (periplasm) (EC 3.4.16.4), encoded by WP_082633304.1.
- H2O + Two linked disacharide pentapeptide and tripeptide murein units (uncrosslinked, middle of chain) => D-Alanine + Two linked disacharide tetrapeptide and tripeptide murein units (uncrosslinked, middle of chain) in the extracellular space. Murein D,D-carboxypeptidase (murein5p3p) (periplasm) (EC 3.4.16.4), encoded by WP_082633304.1.
- H2O + 1D-myo-Inositol 1-phosphate => Myo-Inositol + Phosphate in the cytosol. Myo-inositol 1-phosphatase (EC 3.1.3.25), encoded by WP_062484261.1.
- H2O + 0.02 Phosphatidylglycerol (Ecoli) => H+ + 0.36 Hexadecanoate (n-C16:0) + 0.07 Hexadecenoate (n-C16:1) + 0.5 Octadecenoate (n-C18:1) + 0.02 Tetradecanoate (n-C14:0) + 0.05 Tetradecenoate (n-C14:1) + 0.02 Acyl-glycerophosphoglycerol (E.coli) in the cytosol. Phospholipase A (phosphatidylglycerol), encoded by WP_062476573.1.
- H2O + 0.02 Acyl-glycerophosphoglycerol (E.coli) => Glycerophosphoglycerol + H+ + 0.36 Hexadecanoate (n-C16:0) + 0.07 Hexadecenoate (n-C16:1) + 0.5 Octadecenoate (n-C18:1) + 0.02 Tetradecanoate (n-C14:0) + 0.05 Tetradecenoate (n-C14:1) in the cytosol. Lysophospholipase L (acyl-glycerophosphoglycerol), encoded by WP_062483293.1.
- H2O + 0.02 Phosphatidylethanolamine (ecoli) => H+ + 0.36 Hexadecanoate (n-C16:0) + 0.07 Hexadecenoate (n-C16:1) + 0.5 Octadecenoate (n-C18:1) + 0.02 Tetradecanoate (n-C14:0) + 0.05 Tetradecenoate (n-C14:1) + 0.02 Acyl-glycerophosphoethanolamine (E.coli) in the cytosol. Phosphlipase A (phosphatidylethanolamine), encoded by WP_062476573.1.
- H2O + 0.02 Acyl-glycerophosphoethanolamine (E.coli) => Sn-Glycero-3-phosphoethanolamine + H+ + 0.36 Hexadecanoate (n-C16:0) + 0.07 Hexadecenoate (n-C16:1) + 0.5 Octadecenoate (n-C18:1) + 0.02 Tetradecanoate (n-C14:0) + 0.05 Tetradecenoate (n-C14:1) in the cytosol. Lysophospholipase L (acyl-glycerophosphoethanolamine), encoded by WP_062483293.1.
- H2O + Undecaprenyl diphosphate => H+ + Phosphate + Undecaprenyl phosphate in the cytosol. Undecaprenyl-diphosphatase, encoded by WP_062481936.1.
- 2 H+ + Undecaprenyl phosphate + UDPgalactose => UMP + Undecaprenyl diphosphate galactose in the cytosol. Undecaprenol-phosphate galactosephosphotransferase, no gene assigned.
- H2O + Undecaprenyl diphosphate => H+ + Phosphate + Undecaprenyl phosphate in the extracellular space. Undecaprenyl-diphosphatase (periplasm), encoded by WP_062481936.1.